Pbr016839.1 targets
Pyrus bretschneideri, PlantRegMap

Method: promoter motif matches that lie in conserved elements or pass the FunTFBS conservation filter

Targets with a functional binding site (FunTFBS) (7):
Pbr037318.1, Pbr025526.1, Pbr002919.1, Pbr032486.1, Pbr025636.1, Pbr021045.1, Pbr022719.1

Targets with a motif in a conserved element (110):
Pbr000021.1, Pbr000022.1, Pbr000204.1, Pbr000492.1, Pbr000544.1, Pbr001442.1, Pbr003070.1, Pbr003454.1, Pbr003580.1, Pbr004083.1, Pbr004380.1, Pbr005797.1, Pbr006147.1, Pbr007779.1, Pbr008249.1, Pbr008363.1, Pbr008748.1, Pbr009053.1, Pbr009089.1, Pbr009495.1, Pbr010333.1, Pbr011055.1, Pbr011699.1, Pbr011754.1, Pbr011766.1,
Pbr011974.1, Pbr011996.2, Pbr012209.1, Pbr012750.1, Pbr013032.1, Pbr013089.1, Pbr013870.1, Pbr014257.1, Pbr014470.1, Pbr014474.1, Pbr015675.1, Pbr015763.1, Pbr016084.1, Pbr016484.1, Pbr017121.2, Pbr019345.1, Pbr019846.1, Pbr020238.1, Pbr020585.1, Pbr020593.1, Pbr021481.1, Pbr021527.1, Pbr022410.1, Pbr022575.1, Pbr023836.1,
Pbr023937.1, Pbr024214.1, Pbr024493.1, Pbr024659.1, Pbr024734.1, Pbr025484.1, Pbr025497.1, Pbr025826.1, Pbr027110.1, Pbr027775.1, Pbr028074.1, Pbr028137.1, Pbr028807.1, Pbr028815.1, Pbr029084.1, Pbr029510.1, Pbr029755.1, Pbr030045.1, Pbr030338.1, Pbr030479.1, Pbr031691.1, Pbr032394.1, Pbr032597.1, Pbr032702.1, Pbr033630.1,
Pbr033653.1, Pbr033661.1, Pbr034201.1, Pbr034684.1, Pbr034762.1, Pbr035122.1, Pbr035493.1, Pbr036295.1, Pbr036878.1, Pbr037052.1, Pbr037072.1, Pbr037237.1, Pbr037421.1, Pbr037616.1, Pbr037755.1, Pbr037988.1, Pbr038973.1, Pbr039548.1, Pbr039645.1, Pbr039954.1, Pbr040203.1, Pbr040657.1, Pbr040749.1, Pbr041056.1, Pbr041090.1,
Pbr041129.1, Pbr041232.1, Pbr041564.1, Pbr041663.1, Pbr041686.1, Pbr042159.1, Pbr042160.2, Pbr042271.1, Pbr042809.1, Pbr042915.1
